EMBL GEMs Microvirga guangxiensis CGMCC 1 7666: Glutamate metabolism
Organism: Microvirga guangxiensis CGMCC 1 7666
4 reactions and 5 genes.
The model file names no subsystems; reactions are grouped by the subsystem or pathway that their identifiers have in BiGG, VMH, KEGG or MetaCyc, so a group may be only a fragment of its pathway.

- ATP + L-Glutamate + Ammonium -> ADP + L-Glutamine + H+ + Phosphate in the cytosol. Glutamine synthetase (EC 6.3.1.2), encoded by WP_091134472.1.
- 2-Oxoglutarate + L-Glutamine + H+ + NADPH -> 2 L-Glutamate + NADP+ in the cytosol. Glutamate synthase (NADPH) (EC 1.4.1.13), encoded by WP_091137425.1 and WP_091137427.1.
- L-Glutamate + H2O + NAD+ -> 2-Oxoglutarate + H+ + NADH + Ammonium in the cytosol. Glutamate dehydrogenase  NAD (EC 1.4.1.4), encoded by WP_091131990.1 or WP_091135934.1.
- L-Glutamate + H2O + NADP+ <-> 2-Oxoglutarate + H+ + NADPH + Ammonium in the cytosol. Glutamate dehydrogenase (NADP) (EC 1.4.1.4), encoded by WP_091135934.1.